Benzoate degradation in unclassified Clostridiales 2 (metagenomic species pangenome msp_1189)
Subsystem of Gut microbiome atlas model msp_1189, a genome-scale metabolic model of unclassified Clostridiales 2 (metagenomic species pangenome msp_1189). It holds 6 reactions.
The model file names no subsystems; reactions are grouped by the subsystem or pathway that their identifiers have in BiGG, VMH, KEGG or MetaCyc, so a group may be only a fragment of its pathway.

- NADPH + O2 + H+ + 4-Hydroxybenzoate → H2O + NADP + Protocatechuate in the cytosol. 4-hydroxybenzoate,NADH:oxygen oxidoreductase (3-hydroxylating) (EC 1.14.13.2, 1.14.13.33), no gene assigned.
- O2 + Protocatechuate → 2 H+ + 3-Carboxy-cis,cis-muconate in the cytosol. Protocatechuate:oxygen 3,4-oxidoreductase (decyclizing) (EC 1.13.11.3), no gene assigned.
- 4-Carboxymuconolactone ⇌ H+ + 3-Carboxy-cis,cis-muconate in the cytosol. 2-Carboxy-2,5-dihydro-5-oxofuran-2-acetate lyase (decyclizing) (EC 5.5.1.2), no gene assigned.
- H+ + 4-Carboxymuconolactone ⇌ CO2 + 3-oxoadipate-enol-lactone in the cytosol. 4-Carboxymuconolactone carboxy-lyase (EC 4.1.1.44), no gene assigned.
- H2O + 3-oxoadipate-enol-lactone → H+ + 3-Oxoadipate in the cytosol. 4-Carboxymethylbut-3-en-4-olide enol-lactonohydrolase (EC 3.1.1.24), no gene assigned.
- Succinyl-CoA + 3-Oxoadipate ⇌ Succinate + 3-Oxoadipyl-CoA in the cytosol. Succinyl-CoA:3-oxoadipate CoA-transferase (EC 2.8.3.6), no gene assigned.